Regulon: Bradi2g08460 targets
Species: Brachypodium distachyon
Database: PlantRegMap
Method: promoter scan with the factor's binding motif, no further support

Genes with the motif in their promoter (1139):
Bradi3g12970, Bradi2g19297, Bradi3g43280, Bradi1g61230, Bradi2g38200, Bradi2g13535, Bradi1g32447, Bradi1g06780, Bradi1g58057, Bradi2g32607, Bradi2g11480, Bradi4g17336, Bradi3g57930, Bradi4g31960, Bradi1g24720, Bradi1g59020, Bradi1g42312, Bradi5g00750, Bradi1g00567, Bradi3g25093, Bradi3g13700, Bradi1g13356, Bradi3g41750, Bradi5g04730, Bradi3g58960,
Bradi1g23330, Bradi3g48800, Bradi1g66720, Bradi2g24896, Bradi3g15400, Bradi2g18677, Bradi4g19010, Bradi4g28726, Bradi3g09790, Bradi3g40091, Bradi2g16785, Bradi2g54850, Bradi1g37650, Bradi4g02740, Bradi3g28430, Bradi4g17410, Bradi2g01752, Bradi4g22245, Bradi5g02160, Bradi3g20150, Bradi4g11170, Bradi2g03051, Bradi3g52710, Bradi4g32556, Bradi1g16570,
Bradi1g47393, Bradi3g00960, Bradi3g34457, Bradi1g43992, Bradi2g22963, Bradi4g39680, Bradi3g07280, Bradi3g06670, Bradi3g40980, Bradi3g50770, Bradi2g25590, Bradi1g12856, Bradi3g32027, Bradi3g29540, Bradi2g09420, Bradi5g03286, Bradi4g39590, Bradi1g42640, Bradi1g08370, Bradi4g35435, Bradi2g47675, Bradi1g63700, Bradi1g11760, Bradi2g22090, Bradi2g23860,
Bradi3g28710, Bradi5g12976, Bradi1g25330, Bradi2g05760, Bradi2g08510, Bradi3g17040, Bradi3g27480, Bradi1g30377, Bradi1g55640, Bradi5g02200, Bradi3g03250, Bradi1g58706, Bradi3g06640, Bradi1g50870, Bradi3g45690, Bradi4g02485, Bradi2g12165, Bradi1g20190, Bradi5g20770, Bradi1g32927, Bradi1g38720, Bradi5g08162, Bradi1g42373, Bradi2g28546, Bradi2g10458,
Bradi2g05530, Bradi2g45113, Bradi3g50625, Bradi4g12290, Bradi2g37047, Bradi5g23930, Bradi5g24412, Bradi3g24000, Bradi1g14425, Bradi1g06030, Bradi3g42770, Bradi1g56746, Bradi2g19177, Bradi1g11340, Bradi2g23207, Bradi4g35580, Bradi3g07440, Bradi1g16204, Bradi4g02940, Bradi4g11510, Bradi4g31373, Bradi4g34722, Bradi2g38540, Bradi4g22527, Bradi2g44830,
Bradi4g12760, Bradi2g51586, Bradi4g38950, Bradi1g45202, Bradi4g02201, Bradi4g34980, Bradi2g46277, Bradi1g72790, Bradi3g59360, Bradi2g34490, Bradi4g45245, Bradi1g03850, Bradi3g10000, Bradi4g36000, Bradi1g59771, Bradi1g32890, Bradi2g33540, Bradi5g01630, Bradi1g25552, Bradi2g00381, Bradi1g66210, Bradi4g00420, Bradi3g32246, Bradi5g15055, Bradi3g46020,
Bradi3g48240, Bradi4g20045, Bradi1g59223, Bradi1g20930, Bradi2g28421, Bradi4g09130, Bradi4g07027, Bradi1g61290, Bradi2g19160, Bradi3g37160, Bradi3g23340, Bradi3g56497, Bradi3g09580, Bradi2g46410, Bradi2g46520, Bradi3g18840, Bradi2g60860, Bradi3g40600, Bradi3g15306, Bradi4g20437, Bradi2g61474, Bradi2g43460, Bradi3g51790, Bradi1g04370, Bradi1g70523,
Bradi3g46066, Bradi1g28160, Bradi1g37646, Bradi1g72180, Bradi1g78716, Bradi5g01737, Bradi5g14230, Bradi3g32885, Bradi5g18520, Bradi3g37150, Bradi4g41953, Bradi3g17773, Bradi1g64391, Bradi1g71350, Bradi2g10472, Bradi5g16181, Bradi4g09136, Bradi4g41000, Bradi1g45852, Bradi3g18375, Bradi4g26710, Bradi4g28724, Bradi1g35190, Bradi3g13990, Bradi1g76370,
Bradi3g41393, Bradi2g53730, Bradi2g13193, Bradi3g21742, Bradi1g02575, Bradi3g40382, Bradi2g40956, Bradi4g40400, Bradi3g58780, Bradi3g30150, Bradi3g30283, Bradi3g19933, Bradi2g52295, Bradi2g47290, Bradi5g26700, Bradi1g63696, Bradi2g03270, Bradi1g43000, Bradi4g04880, Bradi3g61009, Bradi1g31027, Bradi1g61430, Bradi2g00460, Bradi2g18120, Bradi1g43031,
Bradi2g48160, Bradi2g26212, Bradi5g23000, Bradi1g42340, Bradi5g25900, Bradi3g51577, Bradi1g10845, Bradi3g61220, Bradi1g11992, Bradi1g67830, Bradi5g25090, Bradi2g50450, Bradi3g44713, Bradi4g22451, Bradi3g48330, Bradi1g19816, Bradi3g31397, Bradi3g56710, Bradi1g35905, Bradi1g33870, Bradi3g16690, Bradi1g64110, Bradi1g19182, Bradi4g38242, Bradi4g29963,
Bradi1g34150, Bradi4g11453, Bradi4g21717, Bradi4g22070, Bradi2g11743, Bradi1g62850, Bradi3g51690, Bradi4g45190, Bradi2g39230, Bradi1g17884, Bradi4g11715, Bradi5g22836, Bradi3g40205, Bradi4g13586, Bradi2g31072, Bradi5g03020, Bradi3g39760, Bradi4g40810, Bradi2g25440, Bradi1g19220, Bradi2g22592, Bradi3g46134, Bradi4g18830, Bradi2g32510, Bradi3g38220,
Bradi1g56830, Bradi3g26820, Bradi1g09835, Bradi1g31406, Bradi3g23093, Bradi3g00350, Bradi4g07933, Bradi5g13780, Bradi4g10095, Bradi1g27270, Bradi4g43110, Bradi1g08873, Bradi1g20660, Bradi2g11240, Bradi5g16757, Bradi1g55705, Bradi1g69420, Bradi4g07527, Bradi3g37311, Bradi3g06584, Bradi3g18210, Bradi3g55220, Bradi1g27542, Bradi2g10692, Bradi1g20350,
Bradi1g23440, Bradi3g03886, Bradi1g12340, Bradi3g34590, Bradi2g22045, Bradi3g31450, Bradi4g10710, Bradi4g04560, Bradi5g18525, Bradi1g25150, Bradi1g64395, Bradi2g26063, Bradi2g11600, Bradi2g18790, Bradi4g12809, Bradi3g22341, Bradi4g10700, Bradi3g01550, Bradi4g01940, Bradi1g28770, Bradi3g49197, Bradi1g60830, Bradi1g07790, Bradi3g59160, Bradi2g17150,
Bradi1g73744, Bradi3g52400, Bradi4g28107, Bradi1g69955, Bradi3g05680, Bradi5g12775, Bradi3g10593, Bradi1g20040, Bradi4g00482, Bradi4g43500, Bradi3g59510, Bradi3g14710, Bradi1g27478, Bradi2g31730, Bradi3g45030, Bradi3g06562, Bradi3g15680, Bradi2g13150, Bradi3g14057, Bradi1g28330, Bradi4g26877, Bradi2g46350, Bradi1g06290, Bradi1g78450, Bradi1g66390,
Bradi2g33460, Bradi3g13370, Bradi4g01310, Bradi2g39300, Bradi4g43825, Bradi4g27008, Bradi1g68940, Bradi1g21466, Bradi1g49607, Bradi1g63495, Bradi1g24090, Bradi5g16807, Bradi3g33277, Bradi1g68757, Bradi1g68670, Bradi1g56500, Bradi1g19390, Bradi1g33904, Bradi3g28977, Bradi3g13733, Bradi2g08895, Bradi5g19367, Bradi4g05734, Bradi3g47590, Bradi1g33843,
Bradi1g50840, Bradi2g31750, Bradi2g53600, Bradi2g31985, Bradi3g28012, Bradi4g05950, Bradi1g41996, Bradi3g05685, Bradi1g39150, Bradi2g42597, Bradi2g18830, Bradi5g21140, Bradi1g20045, Bradi4g13779, Bradi1g43590, Bradi4g24740, Bradi4g23710, Bradi1g43866, Bradi1g28816, Bradi5g10357, Bradi1g36400, Bradi1g65452, Bradi1g34030, Bradi3g00940, Bradi4g24857,
Bradi2g27340, Bradi5g03070, Bradi3g38560, Bradi5g15897, Bradi4g12600, Bradi5g16845, Bradi3g27203, Bradi3g36900, Bradi4g03777, Bradi3g07940, Bradi1g33745, Bradi2g18800, Bradi5g16860, Bradi4g19690, Bradi3g22430, Bradi4g41770, Bradi3g30250, Bradi5g08167, Bradi1g50815, Bradi1g28950, Bradi5g17330, Bradi3g29120, Bradi1g74170, Bradi3g12577, Bradi3g37935,
Bradi1g12490, Bradi4g26275, Bradi2g60710, Bradi1g59460, Bradi3g09402, Bradi4g27850, Bradi4g06505, Bradi4g22590, Bradi2g28460, Bradi2g20270, Bradi3g52107, Bradi3g54220, Bradi2g36725, Bradi1g35442, Bradi1g17850, Bradi3g05560, Bradi3g18800, Bradi3g49050, Bradi1g70040, Bradi1g02370, Bradi1g50821, Bradi3g46210, Bradi3g29380, Bradi1g13090, Bradi1g22730,
Bradi4g11500, Bradi3g29350, Bradi4g10090, Bradi1g24850, Bradi3g49380, Bradi1g76791, Bradi2g50650, Bradi4g24425, Bradi1g16230, Bradi3g45946, Bradi3g20890, Bradi2g41300, Bradi5g21475, Bradi3g45460, Bradi1g01174, Bradi3g23025, Bradi3g34880, Bradi1g02635, Bradi1g09120, Bradi1g04290, Bradi4g23870, Bradi4g06317, Bradi1g61610, Bradi5g08626, Bradi1g32770,
Bradi4g20020, Bradi3g30800, Bradi3g19120, Bradi2g48020, Bradi4g42150, Bradi1g61425, Bradi1g64710, Bradi1g06810, Bradi3g32267, Bradi3g51950, Bradi1g54457, Bradi2g26347, Bradi1g49353, Bradi3g15390, Bradi2g11830, Bradi2g13760, Bradi1g41640, Bradi2g58146, Bradi5g02083, Bradi3g34310, Bradi3g56980, Bradi4g12804, Bradi3g30461, Bradi2g18447, Bradi4g09872,
Bradi3g46470, Bradi1g70067, Bradi3g32265, Bradi3g12600, Bradi4g17080, Bradi1g38180, Bradi1g22431, Bradi3g12720, Bradi3g30470, Bradi1g78690, Bradi5g05430, Bradi1g66645, Bradi1g47800, Bradi2g11500, Bradi3g43743, Bradi2g28100, Bradi1g68030, Bradi1g12620, Bradi3g08630, Bradi1g22970, Bradi2g24901, Bradi1g54461, Bradi5g23807, Bradi2g45650, Bradi1g24667,
Bradi1g15805, Bradi4g23160, Bradi3g40728, Bradi2g16380, Bradi5g26350, Bradi4g45227, Bradi2g33580, Bradi4g00996, Bradi2g19293, Bradi1g68710, Bradi4g20567, Bradi1g64813, Bradi2g12750, Bradi5g19840, Bradi1g56137, Bradi1g29140, Bradi2g59775, Bradi4g06030, Bradi1g14190, Bradi2g46040, Bradi5g22560, Bradi3g27500, Bradi2g07303, Bradi2g51734, Bradi1g46770,
Bradi1g57831, Bradi2g61458, Bradi4g20110, Bradi1g71840, Bradi2g21800, Bradi5g17395, Bradi4g08640, Bradi1g59990, Bradi4g31480, Bradi4g10934, Bradi1g34430, Bradi2g35760, Bradi1g69160, Bradi1g54650, Bradi4g27421, Bradi3g43694, Bradi2g25900, Bradi4g03690, Bradi3g41520, Bradi2g20347, Bradi1g08140, Bradi2g34480, Bradi3g04655, Bradi2g35494, Bradi3g01703,
Bradi2g13380, Bradi1g54900, Bradi1g24870, Bradi5g22920, Bradi1g42020, Bradi3g45230, Bradi2g24490, Bradi1g74185, Bradi1g37020, Bradi3g45370, Bradi4g28451, Bradi3g58150, Bradi4g04400, Bradi5g22154, Bradi3g59996, Bradi1g07797, Bradi3g22015, Bradi3g47453, Bradi1g67160, Bradi2g51947, Bradi5g20760, Bradi1g49745, Bradi3g39660, Bradi1g59902, Bradi2g54795,
Bradi1g06280, Bradi2g36910, Bradi3g56450, Bradi1g18010, Bradi2g46290, Bradi3g22538, Bradi3g48360, Bradi1g61440, Bradi4g27730, Bradi2g14830, Bradi1g49740, Bradi1g49490, Bradi3g15027, Bradi1g65340, Bradi1g38700, Bradi2g08960, Bradi4g03980, Bradi1g67200, Bradi4g43870, Bradi1g75500, Bradi1g08294, Bradi3g02395, Bradi2g38895, Bradi2g50065, Bradi4g20755,
Bradi3g49780, Bradi3g18300, Bradi4g43811, Bradi2g59615, Bradi3g18637, Bradi5g06765, Bradi1g47040, Bradi1g61413, Bradi2g16710, Bradi4g07267, Bradi5g18324, Bradi3g56700, Bradi1g33500, Bradi1g54847, Bradi3g21440, Bradi3g25661, Bradi2g45500, Bradi3g10150, Bradi3g32580, Bradi1g74910, Bradi5g17400, Bradi2g13450, Bradi4g04344, Bradi1g34327, Bradi3g23377,
Bradi2g02740, Bradi4g35800, Bradi4g03767, Bradi1g60140, Bradi1g56010, Bradi1g04288, Bradi3g25633, Bradi2g18990, Bradi1g11557, Bradi2g08410, Bradi1g64310, Bradi1g41003, Bradi5g10150, Bradi1g62640, Bradi2g18580, Bradi2g35231, Bradi1g44750, Bradi5g10570, Bradi1g04050, Bradi3g21370, Bradi3g06271, Bradi3g10127, Bradi3g50886, Bradi5g12000, Bradi5g08871,
Bradi2g14855, Bradi3g21380, Bradi1g25517, Bradi4g35830, Bradi3g09360, Bradi1g20050, Bradi2g12930, Bradi2g56450, Bradi4g37046, Bradi1g28110, Bradi5g13750, Bradi4g35440, Bradi3g07637, Bradi3g03747, Bradi2g26987, Bradi2g61285, Bradi3g40759, Bradi1g13070, Bradi2g38440, Bradi2g42980, Bradi4g34490, Bradi1g63990, Bradi1g69044, Bradi4g14697, Bradi4g41501,
Bradi1g45280, Bradi1g73020, Bradi5g03090, Bradi2g26680, Bradi3g32255, Bradi1g37830, Bradi3g09414, Bradi2g25685, Bradi4g45240, Bradi3g28617, Bradi1g55132, Bradi1g26470, Bradi3g08570, Bradi3g53280, Bradi2g08045, Bradi3g53200, Bradi2g41760, Bradi2g38490, Bradi2g03216, Bradi3g53790, Bradi1g14915, Bradi1g34350, Bradi3g03497, Bradi1g43255, Bradi4g13917,
Bradi1g52120, Bradi4g13890, Bradi5g18647, Bradi3g16377, Bradi4g03655, Bradi3g18470, Bradi0135s00100, Bradi1g34140, Bradi3g31430, Bradi4g18252, Bradi3g00741, Bradi1g70165, Bradi1g30337, Bradi1g00365, Bradi5g01120, Bradi5g22260, Bradi5g15930, Bradi2g05300, Bradi2g39750, Bradi3g22670, Bradi3g56490, Bradi3g27307, Bradi4g39020, Bradi1g74506, Bradi2g27080,
Bradi1g50522, Bradi2g27330, Bradi2g50810, Bradi2g47403, Bradi1g49780, Bradi4g26040, Bradi1g31700, Bradi2g08415, Bradi1g31820, Bradi2g27947, Bradi4g11871, Bradi4g28310, Bradi5g03136, Bradi4g25140, Bradi3g08974, Bradi3g13237, Bradi5g23880, Bradi4g16020, Bradi1g39346, Bradi5g18331, Bradi2g56640, Bradi4g02260, Bradi1g67260, Bradi2g56880, Bradi2g05960,
Bradi3g13160, Bradi3g16733, Bradi3g56160, Bradi3g53445, Bradi3g47298, Bradi2g16430, Bradi3g43090, Bradi4g33290, Bradi4g19530, Bradi2g17570, Bradi2g25280, Bradi3g11060, Bradi4g24820, Bradi2g19970, Bradi3g49160, Bradi3g03150, Bradi3g11492, Bradi4g24480, Bradi2g25507, Bradi3g28200, Bradi2g24905, Bradi1g67790, Bradi4g09031, Bradi3g33967, Bradi1g11780,
Bradi5g26490, Bradi1g22330, Bradi5g20060, Bradi1g47450, Bradi1g44410, Bradi2g29350, Bradi2g58070, Bradi1g54360, Bradi1g21170, Bradi2g01720, Bradi1g32590, Bradi4g38176, Bradi2g54570, Bradi2g51630, Bradi4g45037, Bradi1g13373, Bradi1g78246, Bradi3g05640, Bradi4g30827, Bradi1g23000, Bradi2g38823, Bradi1g54490, Bradi2g13205, Bradi1g00300, Bradi1g78763,
Bradi3g25049, Bradi3g43920, Bradi1g29340, Bradi2g48487, Bradi4g02470, Bradi1g69048, Bradi1g27230, Bradi1g18110, Bradi1g19300, Bradi2g34167, Bradi2g34626, Bradi1g73960, Bradi3g40777, Bradi1g42880, Bradi4g38932, Bradi1g22740, Bradi5g26287, Bradi3g36070, Bradi1g42685, Bradi2g46720, Bradi4g12240, Bradi2g17140, Bradi1g35410, Bradi5g18927, Bradi1g70700,
Bradi1g61270, Bradi3g58295, Bradi2g15231, Bradi3g02410, Bradi2g49080, Bradi2g26375, Bradi3g39300, Bradi2g40507, Bradi1g48632, Bradi1g26046, Bradi4g39695, Bradi3g37000, Bradi4g35900, Bradi4g05730, Bradi4g29467, Bradi5g12347, Bradi4g35690, Bradi1g30200, Bradi1g56040, Bradi1g54305, Bradi2g23100, Bradi2g26780, Bradi1g20851, Bradi1g73990, Bradi1g31875,
Bradi3g55210, Bradi4g45110, Bradi3g41389, Bradi4g09257, Bradi3g53887, Bradi3g37551, Bradi3g31860, Bradi4g39390, Bradi2g02297, Bradi5g27260, Bradi1g24287, Bradi3g02170, Bradi3g13680, Bradi1g69170, Bradi1g53862, Bradi4g29021, Bradi4g02440, Bradi1g12360, Bradi1g24700, Bradi1g72950, Bradi3g29465, Bradi5g13602, Bradi4g04567, Bradi1g47810, Bradi2g06775,
Bradi1g74560, Bradi2g47987, Bradi2g16100, Bradi5g07612, Bradi5g14540, Bradi1g78050, Bradi2g11195, Bradi1g01645, Bradi1g33950, Bradi1g36670, Bradi4g27456, Bradi4g40750, Bradi4g19040, Bradi1g09570, Bradi1g17340, Bradi5g01616, Bradi4g07880, Bradi5g03930, Bradi3g35550, Bradi2g26040, Bradi1g68860, Bradi5g22484, Bradi1g53830, Bradi2g26351, Bradi3g08030,
Bradi2g07980, Bradi1g77120, Bradi2g31630, Bradi5g24917, Bradi3g34050, Bradi1g14677, Bradi4g37890, Bradi1g10831, Bradi4g29131, Bradi1g51740, Bradi3g39620, Bradi4g41590, Bradi2g26230, Bradi1g63143, Bradi2g14082, Bradi5g12334, Bradi3g06815, Bradi4g28050, Bradi2g05487, Bradi4g16116, Bradi1g13207, Bradi3g33600, Bradi5g22172, Bradi3g54230, Bradi3g03905,
Bradi2g57398, Bradi4g03800, Bradi1g45751, Bradi1g53027, Bradi3g39073, Bradi3g02830, Bradi1g24297, Bradi4g38070, Bradi3g19382, Bradi1g14410, Bradi5g03110, Bradi1g08183, Bradi3g55950, Bradi2g44930, Bradi1g31411, Bradi3g09890, Bradi2g34680, Bradi5g11249, Bradi1g25460, Bradi1g60170, Bradi1g44230, Bradi2g31620, Bradi3g59310, Bradi3g27020, Bradi1g09300,
Bradi1g32300, Bradi1g75900, Bradi4g04493, Bradi2g35620, Bradi2g13180, Bradi3g39056, Bradi3g00932, Bradi2g25490, Bradi2g36268, Bradi5g20520, Bradi3g00210, Bradi4g14010, Bradi1g53000, Bradi4g32430, Bradi2g44150, Bradi2g03006, Bradi3g11500, Bradi1g78570, Bradi3g58020, Bradi2g40840, Bradi5g12530, Bradi3g18930, Bradi1g54800, Bradi2g53890, Bradi3g06107,
Bradi3g12902, Bradi3g50790, Bradi5g20840, Bradi1g17237, Bradi1g34110, Bradi2g14710, Bradi5g18490, Bradi4g06536, Bradi2g22810, Bradi1g07760, Bradi2g07770, Bradi2g44440, Bradi2g54090, Bradi3g29320, Bradi3g50015, Bradi2g55313, Bradi4g20140, Bradi1g68350, Bradi4g05610, Bradi4g01740, Bradi2g11040, Bradi1g19130, Bradi1g36480, Bradi1g19930, Bradi2g23055,
Bradi1g58882, Bradi1g04310, Bradi5g03960, Bradi3g55987, Bradi4g29520, Bradi5g18180, Bradi3g44950, Bradi3g39500, Bradi1g30350, Bradi3g14127, Bradi4g13219, Bradi4g36365, Bradi5g22362, Bradi1g64220, Bradi2g56860, Bradi5g20220, Bradi2g32240, Bradi1g00278, Bradi4g10985, Bradi4g38123, Bradi3g15594, Bradi1g51097, Bradi4g41910, Bradi1g68080, Bradi1g04305,
Bradi3g13360, Bradi4g04470, Bradi2g39547, Bradi4g07140, Bradi3g38797, Bradi1g51860, Bradi5g02510, Bradi1g68094, Bradi2g45110, Bradi4g12200, Bradi1g59410, Bradi2g34135, Bradi1g55954, Bradi4g02480, Bradi3g04681, Bradi4g33331, Bradi5g19070, Bradi1g52551, Bradi3g33620, Bradi4g28920, Bradi3g54233, Bradi3g00830, Bradi2g57020, Bradi1g49400, Bradi2g40480,
Bradi2g33437, Bradi2g20220, Bradi1g33155, Bradi4g30130, Bradi1g05767, Bradi1g63600, Bradi1g32970, Bradi3g14150, Bradi5g07630, Bradi3g45365, Bradi1g33803, Bradi2g58152, Bradi3g38770, Bradi3g37223, Bradi4g33765, Bradi5g16013, Bradi3g18514, Bradi2g59047, Bradi3g16990, Bradi4g19020, Bradi2g37770, Bradi4g04150, Bradi4g19570, Bradi4g27799, Bradi1g00234,
Bradi1g53276, Bradi5g04960, Bradi3g00282, Bradi2g20600, Bradi5g22491, Bradi4g28010, Bradi3g53320, Bradi3g35470, Bradi4g12712, Bradi3g45300, Bradi2g48547, Bradi4g13451, Bradi4g07800, Bradi1g19680, Bradi5g21145, Bradi3g35370, Bradi1g77830, Bradi5g22110, Bradi3g54350, Bradi1g49537, Bradi3g47180, Bradi3g35210, Bradi2g62098, Bradi3g31510, Bradi1g25430,
Bradi3g17000, Bradi4g03440, Bradi1g03590, Bradi4g11400, Bradi3g14790, Bradi2g17872, Bradi3g30620, Bradi2g33690, Bradi1g02597, Bradi2g21170, Bradi1g26457, Bradi2g02900, Bradi3g13757, Bradi3g33254
